Organism: Microbacterium lacticum. Proteins placed by automatic annotation (unreviewed entries).

Sub-pathway: formate from pyruvate
Step 1 of 1: formate C-acetyltransferase (EC 2.3.1.54). Genes: FHX68_2456 (A0A4Y3UMZ9)
  formate + acetyl-CoA = pyruvate + CoA [RHEA:11844]

Pathway: pyruvate fermentation (fermentation) in Microbacterium lacticum.
